Organism: Zobellella taiwanensis. Proteins placed by automatic annotation (unreviewed entries).

Sub-pathway: (R)-pantoate from 3-methyl-2-oxobutanoate
Step 1 of 2: 3-methyl-2-oxobutanoate hydroxymethyltransferase (EC 2.1.2.11). Genes: panB (C7I36_10045, A0A2P7QU29)
  (6R)-5,10-methylene-5,6,7,8-tetrahydrofolate + 3-methyl-2-oxobutanoate + H2O = 2-dehydropantoate + (6S)-5,6,7,8-tetrahydrofolate [RHEA:11824]
Step 2 of 2: 2-dehydropantoate 2-reductase (EC 1.1.1.169). Genes: C7I36_07680 (A0A2P7R213), C7I36_05035 (A0A2P7R5E4)
  (R)-pantoate + NADP(+) = 2-dehydropantoate + NADPH + H(+) [RHEA:16233]

Sub-pathway: beta-alanine from L-aspartate
Step 1 of 1: aspartate 1-decarboxylase (EC 4.1.1.11). Genes: panD (C7I36_10055, A0A2P7QU96)
  L-aspartate + H(+) = beta-alanine + CO2 [RHEA:19497]

Sub-pathway: (R)-pantothenate from (R)-pantoate and beta-alanine
Step 1 of 1: pantoate--beta-alanine ligase (AMP-forming) (EC 6.3.2.1). Genes: panC (C7I36_10050, A0A2P7QU47)
  (R)-pantoate + beta-alanine + ATP = (R)-pantothenate + AMP + diphosphate + H(+) [RHEA:10912]

Pathway: (R)-pantothenate biosynthesis (cofactor biosynthesis) in Zobellella taiwanensis.
